Alanine and Aspartate Metabolism in Antarctobacter heliothermus DSM 11445
Subsystem of EMBL GEMs Antarctobacter heliothermus DSM 11445, a genome-scale metabolic model of Antarctobacter heliothermus DSM 11445. It holds 4 reactions and 8 genes.
The model file names no subsystems; reactions are grouped by the subsystem or pathway that their identifiers have in BiGG, VMH, KEGG or MetaCyc, so a group may be only a fragment of its pathway.

- L-Alanine <=> D-Alanine in the cytosol. Alanine racemase (EC 5.1.1.1), encoded by WP_089275870.1.
- 2-Oxoglutarate + L-Alanine <=> L-Glutamate + Pyruvate in the cytosol. L-alanine transaminase (EC 2.6.1.2), encoded by WP_089276065.1.
- 2-Oxoglutarate + L-Aspartate <=> L-Glutamate + Oxaloacetate in the cytosol. Aspartate transaminase (EC 2.6.1.1), encoded by WP_089276643.1 or WP_089277651.1 or WP_089278197.1 or WP_089278623.1 or WP_089279071.1.
- L-Alanine + Oxaloacetate <=> L-Aspartate + Pyruvate in the cytosol. E L-alanine-alpha-keto acid aminotransferase (EC 2.6.1.12), encoded by WP_089276158.1.